Pathway: Nucleotide excision repair - Hydrogenimonas cancrithermarum
KEGG pathway hcj03420
Organism: Hydrogenimonas cancrithermarum (Prokaryotes > Bacteria > Campylobacterota > Hydrogenimonas)
Projected from a reference pathway through KEGG orthologs, so not all of it need apply to this organism.
Class: Genetic Information Processing > Replication and repair

[Genes]
* mfd (HCR_17000): transcription-repair-coupling factor [K03723; EC 5.6.2.4]
* uvrA (HCR_06240): UvrABC system protein A [K03701]
* uvrB (HCR_09860): UvrABC system protein B [K03702]
* uvrC (HCR_18260): UvrABC system protein C [K03703]
* HCR_02960: DNA helicase [K03657; EC 5.6.2.4]
* HCR_16840: DNA helicase [K03657; EC 5.6.2.4]
* ligA (HCR_05610): DNA ligase [K01972; EC 6.5.1.2]
